L-methionine biosynthesis via de novo pathway in Mariprofundus erugo

Class: Amino-acid biosynthesis. Proteins placed by automatic annotation (unreviewed entries).

Sub-pathway: L-homoserine from L-aspartate
Step 1 of 3: aspartate kinase (EC 2.7.2.4). Genes: FEF65_01090 (A0A5R9H375)
  L-aspartate + ATP = 4-phospho-L-aspartate + ADP [RHEA:23776]
Step 2 of 3: aspartate-semialdehyde dehydrogenase (EC 1.2.1.11). Genes: asd (FEF65_06960, A0A5R9GTU0)
  L-aspartate 4-semialdehyde + phosphate + NADP(+) = 4-phospho-L-aspartate + NADPH + H(+) [RHEA:24284]

Sub-pathway: L-methionine from L-homocysteine (MetH route)
Step 1 of 1: methionine synthase (EC 2.1.1.13). Genes: metH (FEF65_10685, A0A5R9GSR1)
  (6S)-5-methyl-5,6,7,8-tetrahydrofolate + L-homocysteine = (6S)-5,6,7,8-tetrahydrofolate + L-methionine [RHEA:11172]

Not placed at a step:
Other members. Genes: FEF65_11715 (A0A5R9GI30)
